Organism: Aliidiomarina minuta. Proteins placed by automatic annotation (unreviewed entries).

Sub-pathway: N-formimidoyl-L-glutamate from L-histidine
Step 1 of 3: histidine ammonia-lyase (EC 4.3.1.3). Genes: hutH (CWE09_12120, A0A432W3F9)
  L-histidine = trans-urocanate + NH4(+) [RHEA:21232]
Step 2 of 3: urocanate hydratase (EC 4.2.1.49). Genes: hutU (CWE09_12115, A0A432W3P4)
  4-imidazolone-5-propanoate = trans-urocanate + H2O [RHEA:13101]
Step 3 of 3: imidazolonepropionase (EC 3.5.2.7). Genes: hutI (CWE09_12105, A0A432W3H1)
  4-imidazolone-5-propanoate + H2O = N-formimidoyl-L-glutamate [RHEA:23660]

Pathway: L-histidine degradation into L-glutamate (amino-acid degradation) in Aliidiomarina minuta.
